Organism: Drosophila albomicans. Proteins placed by automatic annotation (unreviewed entries).

Sub-pathway: L-glutamate from L-proline
Step 2 of 2: L-glutamate gamma-semialdehyde dehydrogenase (EC 1.2.1.88). Genes: LOC117572345 (A0A6P8XF14)
  L-glutamate 5-semialdehyde + NAD(+) + H2O = L-glutamate + NADH + 2 H(+) [RHEA:30235]

Pathway: L-proline degradation into L-glutamate (amino-acid degradation) in Drosophila albomicans.
